A KEGG organism pathway
Organism: Dehalogenimonas etheniformans (Prokaryotes > Bacteria > Chloroflexota > Dehalogenimonas)
Genes are placed on KEGG's reference pathway by orthology. The organism may not use every step.

Reaction sequence 1 (genes listed for only part of it):
1) D-Glyceraldehyde 3-phosphate + Pyruvate <=> 1-Deoxy-D-xylulose 5-phosphate. Pyruvate + D-Glyceraldehyde 3-phosphate <=> 1-Deoxy-D-xylulose 5-phosphate + CO2 (R05636, EC 2.2.1.7). Catalysed by 1-deoxy-D-xylulose-5-phosphate synthase: HX448_06045.
2) 1-Deoxy-D-xylulose 5-phosphate => 2-C-Methyl-D-erythritol 4-phosphate. 2-C-Methyl-D-erythritol 4-phosphate + NADP+ <=> 1-Deoxy-D-xylulose 5-phosphate + NADPH + H+ (R05688, EC 1.1.1.267). Catalysed by 1-deoxy-D-xylulose-5-phosphate reductoisomerase: HX448_02410.
3) 2-C-Methyl-D-erythritol 4-phosphate => 4-(Cytidine 5'-diphospho)-2-C-methyl-D-erythritol. 2-C-Methyl-D-erythritol 4-phosphate + CTP <=> 4-(Cytidine 5'-diphospho)-2-C-methyl-D-erythritol + Diphosphate (R05633, EC 2.7.7.60). Catalysed by 2-C-methyl-D-erythritol 4-phosphate cytidylyltransferase: ispD (HX448_02270).
4) 4-(Cytidine 5'-diphospho)-2-C-methyl-D-erythritol => 2-Phospho-4-(cytidine 5'-diphospho)-2-C-methyl-D-erythritol. 4-(Cytidine 5'-diphospho)-2-C-methyl-D-erythritol + ATP <=> 2-Phospho-4-(cytidine 5'-diphospho)-2-C-methyl-D-erythritol + ADP (R05634, EC 2.7.1.148). Catalysed by 4-diphosphocytidyl-2-C-methyl-D-erythritol kinase: ispE (HX448_02320).
5) 2-Phospho-4-(cytidine 5'-diphospho)-2-C-methyl-D-erythritol => 2-C-Methyl-D-erythritol 2,4-cyclodiphosphate. 2-Phospho-4-(cytidine 5'-diphospho)-2-C-methyl-D-erythritol <=> 2-C-Methyl-D-erythritol 2,4-cyclodiphosphate + CMP (R05637, EC 4.6.1.12). Catalysed by 2-C-methyl-D-erythritol 2,4-cyclodiphosphate synthase: HX448_02275.
6) 2-C-Methyl-D-erythritol 2,4-cyclodiphosphate => 1-Hydroxy-2-methyl-2-butenyl 4-diphosphate. 2-C-Methyl-D-erythritol 2,4-cyclodiphosphate + 2 Reduced ferredoxin <=> 1-Hydroxy-2-methyl-2-butenyl 4-diphosphate + H2O + 2 Oxidized ferredoxin (R08689, EC 1.17.7.1). Catalysed by (E)-4-hydroxy-3-methylbut-2-enyl-diphosphate synthase: ispG (HX448_02420). Alternatively: 1-Hydroxy-2-methyl-2-butenyl 4-diphosphate + H2O + Oxidized flavodoxin <=> 2-C-Methyl-D-erythritol 2,4-cyclodiphosphate + Reduced flavodoxin (R10859, EC 1.17.7.3). Catalysed by (E)-4-hydroxy-3-methylbut-2-enyl-diphosphate synthase: ispG.
7) 1-Hydroxy-2-methyl-2-butenyl 4-diphosphate => Isopentenyl diphosphate. 1-Hydroxy-2-methyl-2-butenyl 4-diphosphate + 2 Reduced ferredoxin + 2 H+ <=> Isopentenyl diphosphate + 2 Oxidized ferredoxin + H2O (R05884, EC 1.17.7.4). Catalysed by 4-hydroxy-3-methylbut-2-en-1-yl diphosphate reductase: ispH (HX448_10245).
8) Isopentenyl diphosphate <=> Dimethylallyl diphosphate. Reaction R01123. No gene is listed for this step.

Reaction sequence 2:
1) Dimethylallyl diphosphate + Isopentenyl diphosphate => Geranyl diphosphate. Dimethylallyl diphosphate + Isopentenyl diphosphate <=> Diphosphate + Geranyl diphosphate (R01658, EC 2.5.1.1). Catalysed by geranylgeranyl diphosphate synthase, type I: HX448_05925.
2) Geranyl diphosphate + Isopentenyl diphosphate => trans,trans-Farnesyl diphosphate. Geranyl diphosphate + Isopentenyl diphosphate <=> Diphosphate + trans,trans-Farnesyl diphosphate (R02003, EC 2.5.1.10). Catalysed by geranylgeranyl diphosphate synthase, type I: HX448_05925.
3) trans,trans-Farnesyl diphosphate + Isopentenyl diphosphate => Geranylgeranyl diphosphate. trans,trans-Farnesyl diphosphate + Isopentenyl diphosphate <=> Diphosphate + Geranylgeranyl diphosphate (R02061, EC 2.5.1.29). Catalysed by geranylgeranyl diphosphate synthase, type I: HX448_05925.

Further reactions:
- 1-Hydroxy-2-methyl-2-butenyl 4-diphosphate => Dimethylallyl diphosphate. Dimethylallyl diphosphate + 2 Oxidized ferredoxin + H2O <=> 1-Hydroxy-2-methyl-2-butenyl 4-diphosphate + 2 Reduced ferredoxin + 2 H+ (R08210, EC 1.17.7.4). Catalysed by 4-hydroxy-3-methylbut-2-en-1-yl diphosphate reductase: ispH.
- trans,trans-Farnesyl diphosphate => di-trans,poly-cis-Undecaprenyl diphosphate. trans,trans-Farnesyl diphosphate + 8 Isopentenyl diphosphate <=> di-trans,poly-cis-Undecaprenyl diphosphate + 8 Diphosphate (R06447, EC 2.5.1.31). Catalysed by undecaprenyl diphosphate synthase: uppS (HX448_09890).
- trans,trans-Farnesyl diphosphate => all-trans-Heptaprenyl diphosphate. trans,trans-Farnesyl diphosphate + 4 Isopentenyl diphosphate <=> all-trans-Heptaprenyl diphosphate + 4 Diphosphate (R09247, EC 2.5.1.30). Catalysed by heptaprenyl diphosphate synthase component 2: HX448_00245.

Compounds on the reference map, across all species:
Pyruvate; Acetyl-CoA; D-Glyceraldehyde 3-phosphate; Isopentenyl diphosphate; Dimethylallyl diphosphate; Acetoacetyl-CoA; Geranyl diphosphate; Geranylgeranyl diphosphate; (S)-3-Hydroxy-3-methylglutaryl-CoA; (R)-Mevalonate; trans,trans-Farnesyl diphosphate; (R)-5-Phosphomevalonate; (2E,6E)-Farnesol; (R)-5-Diphosphomevalonate; all-trans-Hexaprenyl diphosphate; cis-1,4-Polyisoprene; 2-trans,6-trans-Farnesal; all-trans-Nonaprenyl diphosphate; all-trans-Octaprenyl diphosphate; all-trans-Heptaprenyl diphosphate; Protein C-terminal S-farnesyl-L-cysteine; di-trans,poly-cis-Undecaprenyl diphosphate; Protein C-terminal S-farnesyl-L-cysteine methyl ester; Phytyl diphosphate; ditrans,polycis-Polyprenyl diphosphate; Polyprenol; 2-C-Methyl-D-erythritol 4-phosphate; 4-(Cytidine 5'-diphospho)-2-C-methyl-D-erythritol; 2-Phospho-4-(cytidine 5'-diphospho)-2-C-methyl-D-erythritol; 1-Deoxy-D-xylulose 5-phosphate; 2-C-Methyl-D-erythritol 2,4-cyclodiphosphate; 1-Hydroxy-2-methyl-2-butenyl 4-diphosphate; Isoprene; 2-cis,6-trans-Farnesyl diphosphate; all-trans-Decaprenyl diphosphate; trans,octacis-Decaprenyl diphosphate; Farnesylcysteine; 2-cis,6-cis-Farnesyl diphosphate; tritrans,heptacis-Undecaprenyl diphosphate; trans,polycis-Polyprenyl diphosphate; S-Farnesyl protein; trans,trans-Farnesyl phosphate; Isopentenyl phosphate; (R)-Mevalonate 3-phosphate; (R)-Mevalonate 3,5-bisphosphate; trans-Anhydromevalonate 5-phosphate

This pathway is Terpenoid backbone biosynthesis - Dehalogenimonas etheniformans.
KEGG pathway deth00900
Class: Metabolism > Metabolism of terpenoids and polyketides

Terpenoids, also known as isoprenoids, are a large class of natural products consisting of isoprene (C5) units. There are two biosynthetic pathways, the mevalonate pathway and the non-mevalonate pathway or the MEP/DOXP pathway, for the terpenoid building blocks: isopentenyl diphosphate (IPP) and dimethylallyl diphosphate (DMAPP). The action of prenyltransferases then generates higher-order building blocks: geranyl diphosphate (GPP), farsenyl diphosphate (FPP), and geranylgeranyl diphosphate (GGPP), which are the precursors of monoterpenoids (C10), sesquiterpenoids (C15), and diterpenoids (C20), respectively. Condensation of these building blocks gives rise to the precursors of sterols (C30) and carotenoids (C40). The MEP/DOXP pathway is absent in higher animals and fungi, but in green plants the MEP/DOXP and mevalonate pathways co-exist in separate cellular compartments. The MEP/DOXP pathway, operating in the plastids, is responsible for the formation of essential oil monoterpenes and linalyl acetate, some sesquiterpenes, diterpenes, and carotenoids and phytol. The mevalonate pathway, operating in the cytosol, gives rise to triterpenes, sterols, and most sesquiterpenes.

Related pathways:
- Glycolysis / Gluconeogenesis; Ubiquinone and other terpenoid-quinone biosynthesis; Cysteine and methionine metabolism
